Transport, Inner Membrane in Mycobacterium franklinii CV002
Subsystem of EMBL GEMs Mycobacterium franklinii CV002, a genome-scale metabolic model of Mycobacterium franklinii CV002. It holds 83 reactions and 43 genes.
The model file names no subsystems; reactions are grouped by the subsystem or pathway that their identifiers have in BiGG, VMH, KEGG or MetaCyc, so a group may be only a fragment of its pathway.

1. 2-Acyl-sn-glycero-3-phosphoethanolamine (n-C12:0) transporter via facilitated diffusion (periplasm) (2AGPE120tipp)
   2-Acyl-sn-glycero-3-phosphoethanolamine (n-C12:0) [periplasm] → 2-Acyl-sn-glycero-3-phosphoethanolamine (n-C12:0) [cytosol]

2. 2-Acyl-sn-glycero-3-phosphoethanolamine (n-C14:0) transporter via facilitated diffusion (periplasm) (2AGPE140tipp)
   2-Acyl-sn-glycero-3-phosphoethanolamine (n-C14:0) [periplasm] → 2-Acyl-sn-glycero-3-phosphoethanolamine (n-C14:0) [cytosol]

3. 2-Acyl-sn-glycero-3-phosphoethanolamine (n-C14:1) transporter via facilitated diffusion (periplasm) (2AGPE141tipp)
   2-Acyl-sn-glycero-3-phosphoethanolamine (n-C14:1) [periplasm] → 2-Acyl-sn-glycero-3-phosphoethanolamine (n-C14:1) [cytosol]

4. 2-Acyl-sn-glycero-3-phosphoethanolamine (n-C16:0) transporter via facilitated diffusion (periplasm) (2AGPE160tipp)
   2-Acyl-sn-glycero-3-phosphoethanolamine (n-C16:0) [periplasm] → 2-Acyl-sn-glycero-3-phosphoethanolamine (n-C16:0) [cytosol]

5. 2-Acyl-sn-glycero-3-phosphoethanolamine (n-C16:1) transporter via facilitated diffusion (periplasm) (2AGPE161tipp)
   2-Acyl-sn-glycero-3-phosphoethanolamine (n-C16:1) [periplasm] → 2-Acyl-sn-glycero-3-phosphoethanolamine (n-C16:1) [cytosol]

6. 2-Acyl-sn-glycero-3-phosphoethanolamine (n-C18:0) transporter via facilitated diffusion (periplasm) (2AGPE180tipp)
   2-Acyl-sn-glycero-3-phosphoethanolamine (n-C18:0) [periplasm] → 2-Acyl-sn-glycero-3-phosphoethanolamine (n-C18:0) [cytosol]

7. 2-Acyl-sn-glycero-3-phosphoethanolamine (n-C18:1) transporter via facilitated diffusion (periplasm) (2AGPE181tipp)
   2-Acyl-sn-glycero-3-phosphoethanolamine (n-C18:1) [periplasm] → 2-Acyl-sn-glycero-3-phosphoethanolamine (n-C18:1) [cytosol]

8. 2-Acyl-sn-glycero-3-phosphoglycerol (n-C18:0) transporter via facilitated diffusion (periplasm) (2AGPG180tipp)
   2-Acyl-sn-glycero-3-phosphoglycerol (n-C18:0) [periplasm] → 2-Acyl-sn-glycero-3-phosphoglycerol (n-C18:0) [cytosol]

9. 3OXOADPt LPAREN pp RPAREN (3OXOADPt_pp)
   H+ [periplasm] + 3-Oxoadipate [periplasm] ⇌ H+ [cytosol] + 3-Oxoadipate [cytosol]
   Genes: WP_078333119.1

10. Acetate reversible transport via proton symport (periplasm) (ACt2rpp)
   Acetate [periplasm] + H+ [periplasm] ⇌ Acetate [cytosol] + H+ [cytosol]
   Genes: WP_078334715.1

11. Adenosine transport in via proton symport (periplasm) (ADNt2pp)
   Adenosine [periplasm] + H+ [periplasm] ⇌ Adenosine [cytosol] + H+ [cytosol]
   Genes: WP_078333701.1

12. 2-oxoglutarate reversible transport via symport (periplasm) (AKGt2rpp)
   2-Oxoglutarate [periplasm] + H+ [periplasm] ⇌ 2-Oxoglutarate [cytosol] + H+ [cytosol]
   Genes: WP_078333119.1

13. Allantoin transport in via proton symport (periplasm) (ALLTNt2rpp)
   Allantoin [periplasm] + H+ [periplasm] ⇌ Allantoin [cytosol] + H+ [cytosol]
   Genes: WP_078334669.1

14. L-arginine transport out via proton antiport (cytoplasm to periplasm) (ARGt3pp)
   L-Arginine [cytosol] + H+ [periplasm] → H+ [cytosol] + L-Arginine [periplasm]
   Genes: WP_078333838.1

15. Aspartate transport via proton symport (2 H) (periplasm) (ASPt2_2pp)
   L-Aspartate [periplasm] + 2 H+ [periplasm] → L-Aspartate [cytosol] + 2 H+ [cytosol]
   Genes: WP_078334715.1

16. Butanesulfonate transport via ABC system (periplasm) (BUTSO3abcpp)
   ATP [cytosol] + H2O [cytosol] + Butanesulfonate [periplasm] → ADP [cytosol] + Butanesulfonate [cytosol] + H+ [cytosol] + Phosphate [cytosol]
   Genes: (WP_078336312.1 and WP_078336376.1 and WP_078336523.1) or (WP_078336376.1 and WP_078336442.1 and WP_078336548.1) or (WP_078336442.1 and WP_078336548.1 and WP_078336562.1) or (WP_078336443.1 and WP_078336521.1 and WP_078336522.1) or (WP_078336521.1 and WP_078336522.1 and WP_078336523.1)

17. Benzoate transport in via proton symport (periplasm) (BZt1pp)
   H+ [periplasm] + Benzoate [periplasm] → H+ [cytosol] + Benzoate [cytosol]
   Genes: WP_078334198.1 or WP_078334715.1

18. Calcium transport via ABC system (periplasm) (CA2abcpp), EC 3.6.3.8
   ATP [cytosol] + H2O [cytosol] + Calcium [periplasm] → ADP [cytosol] + Calcium [cytosol] + H+ [cytosol] + Phosphate [cytosol]
   Genes: WP_078334119.1

19. D-carnitine outward transport (H+ antiport) (CRNDt2rpp)
   D-Carnitine [periplasm] + H+ [periplasm] ⇌ D-Carnitine [cytosol] + H+ [cytosol]
   Genes: WP_078336503.1

20. L-carnitine outward transport (H+ antiport) (CRNt2rpp)
   L-Carnitine [periplasm] + H+ [periplasm] ⇌ L-Carnitine [cytosol] + H+ [cytosol]
   Genes: WP_078336503.1

21. Cytidine transport in via proton symport (periplasm) (CYTDt2pp)
   Cytidine [periplasm] + H+ [periplasm] ⇌ Cytidine [cytosol] + H+ [cytosol]
   Genes: WP_078333701.1

22. Deoxyadenosine transport in via proton symport (periplasm) (DADNt2pp)
   Deoxyadenosine [periplasm] + H+ [periplasm] → Deoxyadenosine [cytosol] + H+ [cytosol]
   Genes: WP_078333701.1

23. Deoxycytidine transport in via proton symport (periplasm) (DCYTt2pp)
   Deoxycytidine [periplasm] + H+ [periplasm] → Deoxycytidine [cytosol] + H+ [cytosol]
   Genes: WP_078333701.1

24. Deoxyguanosine transport in via proton symport (periplasm) (DGSNt2pp)
   Deoxyguanosine [periplasm] + H+ [periplasm] → Deoxyguanosine [cytosol] + H+ [cytosol]
   Genes: WP_078333701.1

25. Deoxyinosine transport in via proton symport (periplasm) (DINSt2pp)
   Deoxyinosine [periplasm] + H+ [periplasm] → Deoxyinosine [cytosol] + H+ [cytosol]
   Genes: WP_078333701.1

26. Deoxyuridine transport in via proton symport (periplasm) (DURIt2pp)
   Deoxyuridine [periplasm] + H+ [periplasm] → Deoxyuridine [cytosol] + H+ [cytosol]
   Genes: WP_078333701.1

27. Ethanesulfonate transport via ABC system (periplasm) (ETHSO3abcpp)
   ATP [cytosol] + H2O [cytosol] + Ethanesulfonate [periplasm] → ADP [cytosol] + Ethanesulfonate [cytosol] + H+ [cytosol] + Phosphate [cytosol]
   Genes: (WP_078336312.1 and WP_078336376.1 and WP_078336523.1) or (WP_078336376.1 and WP_078336442.1 and WP_078336548.1) or (WP_078336442.1 and WP_078336548.1 and WP_078336562.1) or (WP_078336548.1 and WP_078336549.1 and WP_078336562.1)

28. Iron (II) transport via ABC system (GTP) (periplasm) (FE2Gabcpp)
   GTP [cytosol] + H2O [cytosol] + Fe2+ [periplasm] → Fe2+ [cytosol] + GDP [cytosol] + H+ [cytosol] + Phosphate [cytosol]
   Genes: WP_078334607.1

29. Iron (III) transport via ABC system (GTP) (periplasm) (FE3Gabcpp)
   GTP [cytosol] + H2O [cytosol] + Fe3+ [periplasm] → Fe3+ [cytosol] + GDP [cytosol] + H+ [cytosol] + Phosphate [cytosol]
   Genes: WP_078334607.1

30. Enterochelin transport (secretion) (FEENTERtpp)
   Enterochelin [cytosol] + H+ [periplasm] → H+ [cytosol] + Enterochelin [periplasm]
   Genes: WP_078334134.1

31. Fumarate transport via proton symport (2 H) (periplasm) (FUMt2_2pp)
   Fumarate [periplasm] + 2 H+ [periplasm] → Fumarate [cytosol] + 2 H+ [cytosol]
   Genes: WP_078334715.1

32. Sn-glycerol-3-phosphoglycerol transport via ABC system (periplasm) (G3PGabcpp)
   ATP [cytosol] + H2O [cytosol] + Glycerophosphoglycerol [periplasm] → ADP [cytosol] + Glycerophosphoglycerol [cytosol] + H+ [cytosol] + Phosphate [cytosol]

33. D-gluconate transport via proton symport, reversible (periplasm) (GLCNt2rpp)
   D-Gluconate [periplasm] + H+ [periplasm] ⇌ D-Gluconate [cytosol] + H+ [cytosol]
   Genes: WP_078336217.1

34. D-glucose transport in via proton symport (periplasm) (GLCt2pp)
   D-Glucose [periplasm] + H+ [periplasm] → D-Glucose [cytosol] + H+ [cytosol]
   Genes: WP_078334251.1

35. D-glucuronate transport via proton symport, reversible (periplasm) (GLCURt2rpp)
   D-Glucuronate [periplasm] + H+ [periplasm] ⇌ D-Glucuronate [cytosol] + H+ [cytosol]
   Genes: WP_078334660.1

36. Glycerol transport via channel (periplasm) (GLYCtpp)
   Glycerol [cytosol] ⇌ Glycerol [periplasm]
   Genes: WP_078334912.1 (can also be spontaneous)

37. Guanosine transport in via proton symport (periplasm) (GSNt2pp)
   Guanosine [periplasm] + H+ [periplasm] → Guanosine [cytosol] + H+ [cytosol]
   Genes: WP_078333701.1

38. H2O transport via diffusion (periplasm) (H2Otpp)
   H2O [periplasm] ⇌ H2O [cytosol]
   Genes: none (spontaneous)

39. Hexanoate transport via proton symport, reversible (periplasm) (HEXt2rpp)
   H+ [periplasm] + Hexanoate (n-C6:0) [periplasm] ⇌ H+ [cytosol] + Hexanoate (n-C6:0) [cytosol]

40. Na+/myo-inositol symporter (periplasm) (INOSTt4pp)
   Myo-Inositol [periplasm] + Sodium [periplasm] → Myo-Inositol [cytosol] + Sodium [cytosol]
   Genes: WP_078333668.1

41. Inosine transport in via proton symport (periplasm) (INSt2pp)
   H+ [periplasm] + Inosine [periplasm] ⇌ H+ [cytosol] + Inosine [cytosol]
   Genes: WP_078333701.1

42. Isethionate transport via ABC system (periplasm) (ISETACabcpp)
   ATP [cytosol] + H2O [cytosol] + Isethionic acid [periplasm] → ADP [cytosol] + H+ [cytosol] + Isethionic acid [cytosol] + Phosphate [cytosol]
   Genes: (WP_078336312.1 and WP_078336376.1 and WP_078336523.1) or (WP_078336376.1 and WP_078336442.1 and WP_078336548.1) or (WP_078336442.1 and WP_078336548.1 and WP_078336562.1) or (WP_078336443.1 and WP_078336521.1 and WP_078336522.1) or (WP_078336521.1 and WP_078336522.1 and WP_078336523.1) or (WP_078336548.1 and WP_078336549.1 and WP_078336562.1)

43. Lactose transport via proton aniport (periplasm) (LCTSt3ipp)
   Lactose [cytosol] + H+ [periplasm] → H+ [cytosol] + Lactose [periplasm]
   Genes: WP_078332728.1

44. L-lysine transport out via proton antiport (cytoplasm to periplasm) (LYSt3pp)
   L-Lysine [cytosol] + H+ [periplasm] → H+ [cytosol] + L-Lysine [periplasm]
   Genes: WP_078333180.1 or WP_078333838.1

45. D-Malate transport via proton symport (2 H) (periplasm) (MALDt2_2pp)
   2 H+ [periplasm] + D-Malate [periplasm] → 2 H+ [cytosol] + D-Malate [cytosol]
   Genes: WP_078334715.1

46. Malate transport via proton symport (2 H) (periplasm) (MALt2_2pp)
   2 H+ [periplasm] + L-Malate [periplasm] → 2 H+ [cytosol] + L-Malate [cytosol]
   Genes: WP_078334715.1

47. Manganese (Mn+2) transport in via proton symport (periplasm) (MNt2pp)
   H+ [periplasm] + Mn2+ [periplasm] → H+ [cytosol] + Mn2+ [cytosol]
   Genes: WP_078334055.1

48. Methanesulfonate transport via ABC system (periplasm) (MSO3abcpp)
   ATP [cytosol] + H2O [cytosol] + Methanesulfonate [periplasm] → ADP [cytosol] + H+ [cytosol] + Methanesulfonate [cytosol] + Phosphate [cytosol]
   Genes: (WP_078336312.1 and WP_078336376.1 and WP_078336523.1) or (WP_078336376.1 and WP_078336442.1 and WP_078336548.1) or (WP_078336442.1 and WP_078336548.1 and WP_078336562.1) or (WP_078336548.1 and WP_078336549.1 and WP_078336562.1)

49. Oxaloacetate transport via proton symport 2 H  periplasm (OAAt2_2pp)
   2 H+ [periplasm] + Oxaloacetate [periplasm] → 2 H+ [cytosol] + Oxaloacetate [cytosol]
   Genes: WP_078334715.1 or WP_078335643.1

50. Orotate transport via proton symport (2 H) (periplasm) (OROTt2_2pp)
   2 H+ [periplasm] + Orotate [periplasm] → 2 H+ [cytosol] + Orotate [cytosol]
   Genes: WP_078334715.1

51. Phosphatidylethanolamine transport via ABC system (n-C12:0, periplasm) (PE120abcpp)
   ATP [cytosol] + H2O [cytosol] + Phosphatidylethanolamine (didodecanoyl, n-C12:0) [cytosol] → ADP [cytosol] + H+ [cytosol] + Phosphate [cytosol] + Phosphatidylethanolamine (didodecanoyl, n-C12:0) [periplasm]
   Genes: BKG76_RS20655 [WP_070939575_1]

52. Phosphatidylethanolamine transport via ABC system (n-C14:0, periplasm) (PE140abcpp)
   ATP [cytosol] + H2O [cytosol] + Phosphatidylethanolamine (ditetradecanoyl, n-C14:0) [cytosol] → ADP [cytosol] + H+ [cytosol] + Phosphate [cytosol] + Phosphatidylethanolamine (ditetradecanoyl, n-C14:0) [periplasm]
   Genes: BKG76_RS20655 [WP_070939575_1]

53. Phosphatidylethanolamine transport via ABC system (n-C14:1, periplasm) (PE141abcpp)
   ATP [cytosol] + H2O [cytosol] + Phosphatidylethanolamine (ditetradec-7-enoyl, n-C14:1) [cytosol] → ADP [cytosol] + H+ [cytosol] + Phosphate [cytosol] + Phosphatidylethanolamine (ditetradec-7-enoyl, n-C14:1) [periplasm]
   Genes: BKG76_RS20655 [WP_070939575_1]

54. Phosphatidylethanolamine transport via ABC system (n-C16:0, periplasm) (PE160abcpp)
   ATP [cytosol] + H2O [cytosol] + Phosphatidylethanolamine (dihexadecanoyl, n-C16:0) [cytosol] → ADP [cytosol] + H+ [cytosol] + Phosphate [cytosol] + Phosphatidylethanolamine (dihexadecanoyl, n-C16:0) [periplasm]
   Genes: BKG76_RS20655 [WP_070939575_1]

55. Phosphatidylethanolamine transport via ABC system (n-C16:1, periplasm) (PE161abcpp)
   ATP [cytosol] + H2O [cytosol] + Phosphatidylethanolamine (dihexadec-9enoyl, n-C16:1) [cytosol] → ADP [cytosol] + H+ [cytosol] + Phosphate [cytosol] + Phosphatidylethanolamine (dihexadec-9enoyl, n-C16:1) [periplasm]
   Genes: BKG76_RS20655 [WP_070939575_1]

56. Phosphatidylethanolamine transport via ABC system (n-C18:0, periplasm) (PE180abcpp)
   ATP [cytosol] + H2O [cytosol] + Phosphatidylethanolamine (dioctadecanoyl, n-C18:0) [cytosol] → ADP [cytosol] + H+ [cytosol] + Phosphate [cytosol] + Phosphatidylethanolamine (dioctadecanoyl, n-C18:0) [periplasm]
   Genes: BKG76_RS20655 [WP_070939575_1]

57. Phosphatidylethanolamine transport via ABC system (n-C18:1, periplasm) (PE181abcpp)
   ATP [cytosol] + H2O [cytosol] + Phosphatidylethanolamine (dioctadec-11-enoyl, n-C18:1) [cytosol] → ADP [cytosol] + H+ [cytosol] + Phosphate [cytosol] + Phosphatidylethanolamine (dioctadec-11-enoyl, n-C18:1) [periplasm]
   Genes: BKG76_RS20655 [WP_070939575_1]

58. Phosphatidylglycerol transport via ABC system (n-C16:0, periplasm) (PG160abcpp)
   ATP [cytosol] + H2O [cytosol] + Phosphatidylglycerol (dihexadecanoyl, n-C16:0) [cytosol] → ADP [cytosol] + H+ [cytosol] + Phosphate [cytosol] + Phosphatidylglycerol (dihexadecanoyl, n-C16:0) [periplasm]
   Genes: BKG76_RS20655 [WP_070939575_1]

59. Phosphatidylglycerol transport via ABC system (n-C18:0, periplasm) (PG180abcpp)
   ATP [cytosol] + H2O [cytosol] + Phosphatidylglycerol (dioctadecanoyl, n-C18:0) [cytosol] → ADP [cytosol] + H+ [cytosol] + Phosphate [cytosol] + Phosphatidylglycerol (dioctadecanoyl, n-C18:0) [periplasm]
   Genes: BKG76_RS20655 [WP_070939575_1]

60. Protoheme transport via ABC system (periplasm) (PHEMEabcpp), EC 3.6.3.41
   ATP [cytosol] + H2O [cytosol] + Protoheme [cytosol] → ADP [cytosol] + H+ [cytosol] + Phosphate [cytosol] + Protoheme [periplasm]

61. L-proline reversible transport via proton symport (periplasm) (PROt2rpp)
   H+ [periplasm] + L-Proline [periplasm] ⇌ H+ [cytosol] + L-Proline [cytosol]
   Genes: WP_078335156.1 or WP_078336503.1

62. Putrescine transport in via proton symport (PTRCt2pp)
   H+ [periplasm] + Putrescine [periplasm] → H+ [cytosol] + Putrescine [cytosol]
   Genes: WP_078333443.1 or WP_078334127.1

63. Sulfoacetate transport via ABC system (periplasm) (SULFACabcpp)
   ATP [cytosol] + H2O [cytosol] + Sulfoacetate [periplasm] → ADP [cytosol] + H+ [cytosol] + Phosphate [cytosol] + Sulfoacetate [cytosol]
   Genes: (WP_078336312.1 and WP_078336376.1 and WP_078336523.1) or (WP_078336376.1 and WP_078336442.1 and WP_078336548.1) or (WP_078336442.1 and WP_078336548.1 and WP_078336562.1)

64. Thymidine transport in via proton symport (periplasm) (THMDt2pp)
   H+ [periplasm] + Thymidine [periplasm] ⇌ H+ [cytosol] + Thymidine [cytosol]
   Genes: WP_078333701.1

65. Urea transport via facilitate diffusion (periplasm) (UREAtpp)
   Urea [periplasm] ⇌ Urea [cytosol]
   Genes: WP_078334912.1

66. Uridine transport in via proton symport (periplasm) (URIt2pp)
   H+ [periplasm] + Uridine [periplasm] ⇌ H+ [cytosol] + Uridine [cytosol]
   Genes: WP_078333701.1

67. Xanthosine transport via proton symport (periplasm) (XTSNt2rpp)
   H+ [periplasm] + Xanthosine [periplasm] ⇌ H+ [cytosol] + Xanthosine [cytosol]
   Genes: WP_078333701.1

68. L-arabinose transport via proton symport (periplasm) (ARBt2rpp)
   L-Arabinose [periplasm] + H+ [periplasm] ⇌ L-Arabinose [cytosol] + H+ [cytosol]

69. L-arabinose transport via proton antiport (periplasm) (ARBt3ipp)
   L-Arabinose [cytosol] + H+ [periplasm] → H+ [cytosol] + L-Arabinose [periplasm]
   Genes: WP_078332728.1

70. Arsenate reversible transport via symport (periplasm) (ASO4rt2rpp)
   H+ [periplasm] + Arsenate [periplasm] ⇌ Arsenate [cytosol] + H+ [cytosol]

71. Arsenate transporter via sodium antiport (periplasm) (ASO4t4pp)
   Arsenate [cytosol] + Sodium [periplasm] → Sodium [cytosol] + Arsenate [periplasm]
   Genes: WP_078316135.1

72. L-cysteine uptake via ABC system (periplasm) (CYSabcpp), EC 3.6.3.21
   ATP [cytosol] + H2O [cytosol] + L-Cysteine [periplasm] → ADP [cytosol] + L-Cysteine [cytosol] + H+ [cytosol] + Phosphate [cytosol]
   Genes: WP_078282406.1 and WP_078333465.1 and WP_078333466.1

73. L-cysteine export via facilitated transport (CYStpp)
   L-Cysteine [cytosol] → L-Cysteine [periplasm]
   Genes: WP_078334263.1 or WP_078334690.1

74. D-arabinose transport via proton symport (periplasm) (DARBt2rpp)
   H+ [periplasm] + D Arabinose [periplasm] → H+ [cytosol] + D Arabinose [cytosol]

75. D-arabinose transport via proton antiport (periplasm) (DARBt3ipp)
   H+ [periplasm] + D Arabinose [cytosol] → H+ [cytosol] + D Arabinose [periplasm]
   Genes: WP_078332728.1

76. Glutathione export via ABC system (cytoplasm to periplasm) (GTHRDabc2pp)
   ATP [cytosol] + Reduced glutathione [cytosol] + H2O [cytosol] → ADP [cytosol] + H+ [cytosol] + Phosphate [cytosol] + Reduced glutathione [periplasm]

77. Reduced glutathione via ABC system (periplasm) (GTHRDabcpp)
   ATP [cytosol] + H2O [cytosol] + Reduced glutathione [periplasm] → ADP [cytosol] + Reduced glutathione [cytosol] + H+ [cytosol] + Phosphate [cytosol]
   Genes: WP_005064981.1 and WP_025089070.1 and WP_025089071.1 and WP_078334719.1

78. Melibiose transport in via symport (periplasm) (MELIBt2pp)
   H+ [periplasm] + Melibiose [periplasm] → H+ [cytosol] + Melibiose [cytosol]

79. Melibiose transport in via antiport (periplasm) (MELIBt3ipp)
   Melibiose [cytosol] + H+ [periplasm] → H+ [cytosol] + Melibiose [periplasm]
   Genes: WP_078332728.1

80. Succinate transport via proton symport (2 H) (periplasm) (SUCCt2_2pp)
   2 H+ [periplasm] + Succinate [periplasm] → 2 H+ [cytosol] + Succinate [cytosol]
   Genes: WP_078334715.1

81. Tartrate/succinate antiporter (periplasm) (TARTRt7pp)
   Succinate [cytosol] + L-tartrate [periplasm] ⇌ L-tartrate [cytosol] + Succinate [periplasm]

82. L-threonine efflux transport via proton antiport (periplasm) (THRt2pp)
   L-Threonine [cytosol] + H+ [periplasm] → H+ [cytosol] + L-Threonine [periplasm]
   Genes: WP_078335643.1

83. L-threonine reversible transport via proton symport (periplasm) (THRt2rpp)
   H+ [periplasm] + L-Threonine [periplasm] ⇌ H+ [cytosol] + L-Threonine [cytosol]